A KEGG organism pathway
Organism: Edwardsiella ictaluri (Prokaryotes > Bacteria > Enterobacteria > Edwardsiella)
Genes are placed on KEGG's reference pathway by orthology. The organism may not use every step.

[Reactions]
  Succinate + Quinone => Fumarate + Hydroquinone. Quinone + Succinate <=> Hydroquinone + Fumarate (R02164, EC 1.3.5.1). Catalysed by succinate dehydrogenase flavoprotein subunit: NT01EI_2870; succinate dehydrogenase iron-sulfur subunit: NT01EI_2869; succinate dehydrogenase cytochrome b subunit: NT01EI_2872; succinate dehydrogenase membrane anchor subunit: NT01EI_2871; succinate dehydrogenase flavoprotein subunit: NT01EI_0392; succinate dehydrogenase iron-sulfur subunit: NT01EI_0391; succinate dehydrogenase subunit C: NT01EI_0390; succinate dehydrogenase subunit D: NT01EI_0389.
  Ubiquinone + NADH + H+ => Ubiquinol + NAD+. Ubiquinone + NADH + H+ + 4 H+ <=> Ubiquinol + NAD+ + 4 H+ (R11945, EC 7.1.1.2). Catalysed by NADH-quinone oxidoreductase subunit A: NT01EI_2679; NADH-quinone oxidoreductase subunit B: NT01EI_2678; NADH-quinone oxidoreductase subunit E: NT01EI_2676; NADH-quinone oxidoreductase subunit F: NT01EI_2675; NADH-quinone oxidoreductase subunit G: NT01EI_2674; NADH-quinone oxidoreductase subunit H: NT01EI_2673; NADH-quinone oxidoreductase subunit I: NADH-quinone oxidoreductase (NT01EI_2672); NADH-quinone oxidoreductase subunit J: NT01EI_2671; NADH-quinone oxidoreductase subunit K: NT01EI_2670; NADH-quinone oxidoreductase subunit L: NT01EI_2669; NADH-quinone oxidoreductase subunit M: NT01EI_2668; NADH-quinone oxidoreductase subunit N: NT01EI_2667; NADH-quinone oxidoreductase subunit C/D: NT01EI_2677.

[Other genes on the map]
  NT01EI_2335: pyridine nucleotide-disulfide oxidoreductase, putative [K03885; EC 1.6.5.9]
  NT01EI_2223: protoheme IX farnesyltransferase, putative [K02257; EC 2.5.1.141]
  NT01EI_2224: cytochrome o ubiquinol oxidase subunit IV, putative [K02300]
  NT01EI_2225: cytochrome o ubiquinol oxidase, subunit III, putative [K02299]
  NT01EI_2226: cytochrome o ubiquinol oxidase, subunit I, putative [K02298; EC 7.1.1.3]
  NT01EI_2227: cytochrome o ubiquinol oxidase, subunit II, putative [K02297; EC 7.1.1.3]
  NT01EI_2864: cytochrome D ubiquinol oxidase subunit 1, putative [K00425; EC 7.1.1.7]
  NT01EI_3402: cytochrome bd ubiquinol oxidase subunit 1, putative [K00425; EC 7.1.1.7]
  NT01EI_2863: cytochrome D ubiquinol oxidase, subunit II, putative [K00426; EC 7.1.1.7]
  NT01EI_3401: cytochrome d ubiquinol oxidase, subunit II, putative [K00426; EC 7.1.1.7]
  NT01EI_3910: ATP synthase F1, alpha subunit, putative [K02111; EC 7.1.2.2, 7.2.2.1]
  NT01EI_3912: ATP synthase F1, beta subunit, putative [K02112; EC 7.1.2.2, 7.2.2.1]
  NT01EI_3911: ATP synthase F1, gamma subunit, putative [K02115]
  NT01EI_3909: ATP synthase F1, delta subunit, putative [K02113]
  NT01EI_3913: ATP synthase F1, epsilon subunit, putative [K02114]
  NT01EI_3906: ATP synthase F0, A subunit, putative [K02108]
  NT01EI_3908: ATP synthase F0, B subunit, putative [K02109]
  NT01EI_3907: ATP synthase F0, C subunit, putative [K02110]
  NT01EI_0440: inorganic diphosphatase, putative [K01507; EC 3.6.1.1]
  NT01EI_2617: hypothetical protein [K15986; EC 3.6.1.1]
  NT01EI_1188: polyphosphate kinase, putative [K00937; EC 2.7.4.1]

[Compounds on the reference map, across all species]
H2O; ATP; NAD+; NADH; Oxygen; ADP; Orthophosphate; Diphosphate; Succinate; H+; Fumarate; Triphosphate

Name of this pathway: Oxidative phosphorylation - Edwardsiella ictaluri
KEGG pathway eic00190
Class: Metabolism > Energy metabolism

[Modules complete in this genome]
  Fumarate reductase, prokaryotes (M00150)
  NADH:quinone oxidoreductase, prokaryotes (M00144)
  Succinate dehydrogenase, prokaryotes (M00149)
  Cytochrome o ubiquinol oxidase (M00417)
  F-type ATPase, prokaryotes and chloroplasts (M00157)
